PlantSEED subsystem: Lysine and threonine metabolism

Organism: Arabidopsis lyrata. PlantSEED functional roles with their genes and reactions; genes were assigned by protein similarity to curated Arabidopsis enzymes.

Aspartokinase (EC 2.7.2.4)
  genes: 896038, 909281, 488237, 492891, 473611
  ATP + L-Aspartate <=> ADP + 4-Phospho-L-aspartate
Aspartate-semialdehyde dehydrogenase (EC 1.2.1.11)
  genes: 312479, 472171
  NADP + Phosphate + L-Aspartate4-semialdehyde <=> NADPH + H+ + 4-Phospho-L-aspartate
Homoserine kinase (EC 2.7.1.39)
  genes: 480610, 353299
  ATP + L-Homoserine <=> ADP + H+ + O-Phospho-L-homoserine
Threonine synthase (EC 4.2.3.1)
  genes: 316241, 491774
  H2O + O-Phospho-L-homoserine => Phosphate + L-Threonine
Homoserine dehydrogenase (EC 1.1.1.3)
  genes: 492891, 473611
  NAD + L-Homoserine <=> NADH + H+ + L-Aspartate4-semialdehyde
  NADP + L-Homoserine <=> NADPH + H+ + L-Aspartate4-semialdehyde
4-hydroxy-tetrahydrodipicolinate synthase (EC 4.3.3.7)
  genes: 486562, 483681
  Pyruvate + L-Aspartate4-semialdehyde => 2 H2O + H+ + Dihydrodipicolinate
4-hydroxy-tetrahydrodipicolinate reductase (EC 1.17.1.8)
  genes: 483522, 486453, 495281
  NADP + tetrahydrodipicolinate <=> NADPH + H+ + Dihydrodipicolinate
  NAD + tetrahydrodipicolinate <=> NADH + H+ + Dihydrodipicolinate
Diaminopimelate epimerase (EC 5.1.1.7)
  genes: 906748
  LL-2,6-Diaminopimelate <=> meso-2,6-Diaminopimelate
Diaminopimelate decarboxylase (EC 4.1.1.20)
  genes: 478856, 488028
  H+ + meso-2,6-Diaminopimelate => CO2 + L-Lysine
L,L-diaminopimelate aminotransferase (EC 2.6.1.83)
  genes: 491312, 480324
  2-Oxoglutarate + LL-2,6-Diaminopimelate => H2O + L-Glutamate + H+ + tetrahydrodipicolinate

Class: Amino acids

MetaCyc pathways covered: L-threonine biosynthesis; L-homoserine biosynthesis; L-lysine biosynthesis VI